Chromatin organisation > nucleosome remodeling > ISWI chromatin remodeling complexes > ISWI-CDM complex > component DDP
Capsicum annuum, MapMan bin assignment (PLAZA 5.0)

Identifier: 12.4.2.2.1
Parent bin: Chromatin organisation > nucleosome remodeling > ISWI chromatin remodeling complexes > ISWI-CDM complex

Genes assigned to this bin (3):
- CAN.G633.5
- CAN.G644.40
- CAN.G919.4
